MapMan bin: RNA processing > RNA modification > tRNA methylation > TRM9-TRM112 tRNA uridine-methyltransferase complex
Species: Cucumis sativus L.
Database: MapMan bin assignment (PLAZA 5.0)
Identifier: 16.5.7.4
Parent bin: RNA processing > RNA modification > tRNA methylation
Child terms with annotated genes: RNA processing > RNA modification > tRNA methylation > TRM9-TRM112 tRNA uridine-methyltransferase complex > component TRM9 (1); RNA processing > RNA modification > tRNA methylation > TRM9-TRM112 tRNA uridine-methyltransferase complex > component TRM112 (1)

RNA processing > RNA modification > tRNA methylation > TRM9-TRM112 tRNA uridine-methyltransferase complex > component TRM9 (1):
- CsaV3_2G033630

RNA processing > RNA modification > tRNA methylation > TRM9-TRM112 tRNA uridine-methyltransferase complex > component TRM112 (1):
CsaV3_2G029680
